Oxidoreductases: acting on the CH-CH group of donors (EC 1.3) in the metabolic network rhea_ASPNC of Aspergillus niger (strain ATCC MYA-4892 / CBS 513.88 / FGSC A1513)

- tRNA-dihydrouridine(47) synthase [NAD(P)(+)]: 5,6-dihydrouridine(47) in tRNA + NADP(+) <=> uridine(47) in tRNA + NADPH [generic compartment 1]. Genes: An01g12800. EC 1.3.1.89
- tRNA-dihydrouridine(47) synthase [NAD(P)(+)]: 5,6-dihydrouridine(47) in tRNA + NAD(+) <=> uridine(47) in tRNA + NADH [generic compartment 1]. Genes: An01g12800. EC 1.3.1.89
